Organism: Pandoraea communis. Proteins placed by automatic annotation (unreviewed entries).

Sub-pathway: (S)-dihydroorotate from bicarbonate
Step 1 of 3: carbamoyl-phosphate synthase (glutamine-hydrolyzing) (EC 6.3.5.5); glutaminase (EC 3.5.1.2). Genes: carA (PCO31111_04911, A0A5E4US16)
  hydrogencarbonate + L-glutamine + 2 ATP + H2O = carbamoyl phosphate + L-glutamate + 2 ADP + phosphate + 2 H(+) [RHEA:18633]
  L-glutamine + H2O = L-glutamate + NH4(+) [RHEA:15889]
Step 1 of 3: carbamoyl-phosphate synthase (glutamine-hydrolyzing) (EC 6.3.5.5); carbamoyl-phosphate synthase (ammonia) (EC 6.3.4.16). Genes: carB (PCO31111_04909, A0A5E4YYY2)
  hydrogencarbonate + L-glutamine + 2 ATP + H2O = carbamoyl phosphate + L-glutamate + 2 ADP + phosphate + 2 H(+) [RHEA:18633]
  hydrogencarbonate + NH4(+) + 2 ATP = carbamoyl phosphate + 2 ADP + phosphate + 2 H(+) [RHEA:18029]
Step 2 of 3: aspartate carbamoyltransferase (EC 2.1.3.2). Genes: pyrB (PCO31111_02992, A0A5E4VYN9), pyrB_2 (PCO31111_03851, A0A5E4XFG3)
  carbamoyl phosphate + L-aspartate = N-carbamoyl-L-aspartate + phosphate + H(+) [RHEA:20013]
Step 3 of 3: dihydroorotase (EC 3.5.2.3). Genes: pyrC (PCO31111_00027, A0A5E4RAE9)
  (S)-dihydroorotate + H2O = N-carbamoyl-L-aspartate + H(+) [RHEA:24296]

Sub-pathway: orotate from (S)-dihydroorotate (quinone route)
Step 1 of 1: dihydroorotate dehydrogenase (quinone) (EC 1.3.5.2). Genes: pyrD (PCO31111_04825, A0A5E4YVX7)
  (S)-dihydroorotate + a quinone = orotate + a quinol [RHEA:30187]

Sub-pathway: UMP from orotate
Step 1 of 2: orotate phosphoribosyltransferase (EC 2.4.2.10). Genes: pyrE (PCO31111_01161, A0A5E4TAC9)
  orotidine 5'-phosphate + diphosphate = orotate + 5-phospho-alpha-D-ribose 1-diphosphate [RHEA:10380]
Step 2 of 2: orotidine-5'-phosphate decarboxylase (EC 4.1.1.23). Genes: pyrF (PCO31111_03104, A0A5E4W4J0)
  orotidine 5'-phosphate + H(+) = UMP + CO2 [RHEA:11596]

Not placed at a step:
Member. Genes: pyrD (PCO31111_03998, A0A5E4XMB5)
  (S)-dihydroorotate + A = orotate + AH2 [RHEA:18073]

Pathway: UMP biosynthesis via de novo pathway (pyrimidine metabolism) in Pandoraea communis.
